MapMan bin: Cellular respiration > oxidative phosphorylation > ATP synthase complex > peripheral MF1 subcomplex > subunit epsilon
Species: Selaginella moellendorffii
Database: MapMan bin assignment (PLAZA 5.0)
Identifier: 2.4.6.2.6
Parent bin: Cellular respiration > oxidative phosphorylation > ATP synthase complex > peripheral MF1 subcomplex

Genes assigned to this bin (1):
- SMO351G0623
